Carboxylate transport in Amborella trichopoda

Organism: Amborella trichopoda. PlantSEED functional roles with their genes and reactions; genes were assigned by protein similarity to curated Arabidopsis enzymes.

Mitochondrial pyruvate carrier (TC 2.A.105)
  genes: evm_27.model.AmTr_v1.0_scaffold00005.94
  Pyruvate [outside] + H+ [outside] <=> Pyruvate [inside] + H+ [inside]

Class: Central Carbon; Transport